# A6HUY7
Organism: Rattus norvegicus (translated from human by orthology)
Evidence: text mining, prediction, high-throughput screens or automatic expansion of pathway diagrams; not curated as such by hand
Identifier: A6HUY7

Text-mined or predicted regulation:
Transcription factors without a cited paper, each regulates transcription of A6HUY7: A0A8I5ZMQ8, A6IHU9, E2f4, Egr1, Ets1, Foxp1 [PAZAR, DoRothEA confidence D]; Fosl1, Taf1, Yy1 [ENCODE-proximal]; Six5 [ReMap, DoRothEA confidence D]